Glycolysis / Gluconeogenesis - Muribaculum intestinale
KEGG pathway pary00010
Organism: Muribaculum intestinale (Prokaryotes > Bacteria > Bacteroidota > Muribaculum)
Projected from a reference pathway through KEGG orthologs, so not all of it need apply to this organism.
Class: Metabolism > Carbohydrate metabolism

Glycolysis (Embden-Meyerhof pathway), glucose => pyruvate (module M00001, complete in this genome)
Step 1: alpha-D-Glucose => alpha-D-Glucose 6-phosphate. ATP + alpha-D-Glucose <=> ADP + alpha-D-Glucose 6-phosphate (R01786, EC 2.7.1.2). Catalysed by glucokinase: A4V02_02655.
Step 2: alpha-D-Glucose 6-phosphate <=> D-Fructose 6-phosphate (R13199, EC 5.3.1.9). Catalysed by glucose-6-phosphate isomerase: A4V02_12040.
Step 3: D-Fructose 6-phosphate => D-Fructose 1,6-bisphosphate. ATP + D-Fructose 6-phosphate <=> ADP + D-Fructose 1,6-bisphosphate (R00756, EC 2.7.1.11). Catalysed by 6-phosphofructokinase 1: A4V02_12705.
Step 4: D-Fructose 1,6-bisphosphate <=> Glycerone phosphate + D-Glyceraldehyde 3-phosphate (R01068, EC 4.1.2.13). Catalysed by fructose-bisphosphate aldolase, class II: A4V02_09805.
Step 5: Glycerone phosphate <=> D-Glyceraldehyde 3-phosphate. D-Glyceraldehyde 3-phosphate <=> Glycerone phosphate (R01015, EC 5.3.1.1). Catalysed by triosephosphate isomerase (TIM): A4V02_04980.
Step 6: D-Glyceraldehyde 3-phosphate <=> 3-Phospho-D-glyceroyl phosphate. D-Glyceraldehyde 3-phosphate + Orthophosphate + NAD+ <=> 3-Phospho-D-glyceroyl phosphate + NADH + H+ (R01061, EC 1.2.1.12). Catalysed by glyceraldehyde 3-phosphate dehydrogenase (phosphorylating): A4V02_11815.
Step 7: 3-Phospho-D-glyceroyl phosphate <=> 3-Phospho-D-glycerate. ATP + 3-Phospho-D-glycerate <=> ADP + 3-Phospho-D-glyceroyl phosphate (R01512, EC 2.7.2.3). Catalysed by phosphoglycerate kinase: A4V02_07325.
Step 8: 3-Phospho-D-glycerate <=> 2-Phospho-D-glycerate. 2-Phospho-D-glycerate <=> 3-Phospho-D-glycerate (R01518, EC 5.4.2.11, 5.4.2.12). Catalysed by 2,3-bisphosphoglycerate-dependent phosphoglycerate mutase: gpmA (A4V02_02675); 2,3-bisphosphoglycerate-independent phosphoglycerate mutase: A4V02_10230; 2,3-bisphosphoglycerate-independent phosphoglycerate mutase: A4V02_01745.
Step 9: 2-Phospho-D-glycerate <=> Phosphoenolpyruvate. 2-Phospho-D-glycerate <=> Phosphoenolpyruvate + H2O (R00658, EC 4.2.1.11). Catalysed by enolase 1/2/3: A4V02_12900.
Step 10: Phosphoenolpyruvate => Pyruvate. ATP + Pyruvate <=> ADP + Phosphoenolpyruvate (R00200, EC 2.7.1.40). Catalysed by pyruvate kinase: A4V02_09970.

Gluconeogenesis, oxaloacetate => fructose-6P (module M00003, complete in this genome)
Step 1: Oxaloacetate => Phosphoenolpyruvate. ATP + Oxaloacetate <=> ADP + Phosphoenolpyruvate + CO2 (R00341, EC 4.1.1.49). Catalysed by phosphoenolpyruvate carboxykinase (ATP): A4V02_12965.
Step 2: Phosphoenolpyruvate <=> 2-Phospho-D-glycerate. Reaction R00658 (A4V02_12900), as in step 9 of module M00001.
Step 3: 2-Phospho-D-glycerate <=> 3-Phospho-D-glycerate. Reaction R01518 (gpmA, A4V02_10230, A4V02_01745), as in step 8 of module M00001.
Step 4: 3-Phospho-D-glycerate <=> 3-Phospho-D-glyceroyl phosphate. Reaction R01512 (A4V02_07325), as in step 7 of module M00001.
Step 5: 3-Phospho-D-glyceroyl phosphate <=> D-Glyceraldehyde 3-phosphate. Reaction R01061 (A4V02_11815), as in step 6 of module M00001.
Step 6: D-Glyceraldehyde 3-phosphate <=> Glycerone phosphate. Reaction R01015 (A4V02_04980), as in step 5 of module M00001.
Step 7: Glycerone phosphate + D-Glyceraldehyde 3-phosphate <=> D-Fructose 1,6-bisphosphate. Reaction R01068 (A4V02_09805), as in step 4 of module M00001.
Step 8: D-Fructose 1,6-bisphosphate => D-Fructose 6-phosphate. D-Fructose 1,6-bisphosphate + H2O <=> D-Fructose 6-phosphate + Orthophosphate (R00762, EC 3.1.3.11). Catalysed by fructose-1,6-bisphosphatase III: A4V02_05390.

Further reactions
* Pyruvate <=> Acetyl-CoA. 2 Reduced ferredoxin + Acetyl-CoA + CO2 + 2 H+ <=> 2 Oxidized ferredoxin + Pyruvate + CoA (R01196, EC 1.2.7.1, 1.2.7.11). Catalysed by 2-oxoglutarate/2-oxoacid ferredoxin oxidoreductase subunit alpha: A4V02_02515, A4V02_04890; 2-oxoglutarate/2-oxoacid ferredoxin oxidoreductase subunit beta: A4V02_02510, A4V02_04895; pyruvate-ferredoxin/flavodoxin oxidoreductase: A4V02_00355.
* Enzyme N6-(dihydrolipoyl)lysine <=> Enzyme N6-(lipoyl)lysine. Enzyme N6-(dihydrolipoyl)lysine + NAD+ <=> Enzyme N6-(lipoyl)lysine + NADH + H+ (R07618, EC 1.8.1.4). Catalysed by dihydrolipoyl dehydrogenase: A4V02_05870.
* alpha-D-Glucose <=> beta-D-Glucose (R01602, EC 5.1.3.3). Catalysed by aldose 1-epimerase: A4V02_02580.
* beta-D-Glucose => beta-D-Glucose 6-phosphate. ATP + beta-D-Glucose <=> ADP + beta-D-Glucose 6-phosphate (R01600, EC 2.7.1.2). Catalysed by glucokinase: A4V02_02655.
* alpha-D-Glucose 6-phosphate <=> beta-D-Glucose 6-phosphate (R02739, EC 5.3.1.9). Catalysed by glucose-6-phosphate isomerase: A4V02_12040.
* alpha-D-Glucose 6-phosphate <=> beta-D-Fructose 6-phosphate (R02740, EC 5.3.1.9). Catalysed by glucose-6-phosphate isomerase: A4V02_12040.
* D-Fructose 6-phosphate <=> D-Fructose 1,6-bisphosphate. Diphosphate + D-Fructose 6-phosphate <=> Orthophosphate + D-Fructose 1,6-bisphosphate (R00764, EC 2.7.1.90). Catalysed by diphosphate-dependent phosphofructokinase: A4V02_01415.
* Pyruvate <=> Phosphoenolpyruvate. ATP + Pyruvate + Orthophosphate <=> AMP + Phosphoenolpyruvate + Diphosphate (R00206, EC 2.7.9.1). Catalysed by pyruvate, orthophosphate dikinase: A4V02_06535.
* Acetate => Acetyl-CoA. ATP + Acetate + CoA <=> AMP + Diphosphate + Acetyl-CoA (R00235, EC 6.2.1.1). Catalysed by acetyl-CoA synthetase: A4V02_13605.
* D-Glucose 1-phosphate => alpha-D-Glucose. D-Glucose 1-phosphate + H2O <=> alpha-D-Glucose + Orthophosphate (R00947, EC 3.1.3.10). Catalysed by glucose-1-phosphatase: A4V02_11795.
* D-Glucose 1-phosphate <=> alpha-D-Glucose 6-phosphate (R00959, EC 5.4.2.2). Catalysed by phosphoglucomutase: A4V02_08050.

Modules complete in this genome
* Glycolysis, core module involving three-carbon compounds (M00002)
* Gluconeogenesis, oxaloacetate => fructose-6P (M00003)
* Glycolysis (Embden-Meyerhof pathway), glucose => pyruvate (M00001)
* Pyruvate oxidation, pyruvate => acetyl-CoA (M00307)
